ZNF157: predicted functional interactions
Reactome functional interaction network. Organism: Homo sapiens.

- ZNF157 has a predicted functional interaction (classifier score) with ASXL3 (0.90), CASZ1 (0.90), FOXK1 (0.90), SCRT1 (0.89), SNAI3 (0.94), SSX5 (0.89), ZBTB4 (0.89), ZFHX4 (0.89), ZFP69B (0.89), ZIM3 (0.89), ZNF100 (0.89), ZNF101 (0.88), ZNF133 (0.90), ZNF14 (0.89), ZNF141 (0.89), ZNF154 (0.93), ZNF169 (0.91), ZNF17 (0.89), ZNF182 (0.89), ZNF2 (0.89), ZNF202 (0.89), ZNF217 (0.89), ZNF22 (0.89), ZNF225 (0.89), ZNF256 (0.93), ZNF263 (0.93), ZNF28 (0.89), ZNF354C (0.89), ZNF382 (0.89), ZNF383 (0.89), ZNF416 (0.89), ZNF423 (0.89), ZNF433 (0.88), ZNF44 (0.89), ZNF441 (0.89), ZNF442 (0.89), ZNF443 (0.89), ZNF454 (0.89), ZNF467 (0.94), ZNF473 (0.89), ZNF484 (0.93), ZNF485 (0.89), ZNF486 (0.89), ZNF490 (0.89), ZNF496 (0.89), ZNF510 (0.89), ZNF514 (0.89), ZNF517 (0.89), ZNF534 (0.89), ZNF547 (0.89), ZNF554 (0.89), ZNF563 (0.89), ZNF57 (0.89), ZNF584 (0.89), ZNF607 (0.93), ZNF615 (0.89), ZNF621 (0.89), ZNF630 (0.89), ZNF669 (0.89), ZNF700 (0.89), ZNF701 (0.89), ZNF708 (0.89), ZNF709 (0.89), ZNF713 (0.89), ZNF726 (0.89), ZNF791 (0.89), ZNF799 (0.89), ZNF800 (0.89), ZNF808 (0.89), ZNF823 (0.89), ZNF90 (0.89), ZSCAN25 (0.89).